Organism: Physcomitrium patens
Source: MapMan bin assignment (MapMan store resource 542)

Regulatory protein (5):
pp3c26_2060v3.1 pp3c10_6760v3.1 pp3c24_14170v3.1 pp3c2_17540v3.1 pp3c4_22190v3.1

MapMan bin: External stimuli response > multi-stress
Identifier: 26.12
Parent bin: External stimuli response
Child terms with annotated genes: External stimuli response > multi-stress > regulatory stress-responsive protein (TSPO) (5)
